L-homocysteine biosynthesis in Actinocorallia herbida

Class: Amino-acid biosynthesis. Proteins placed by automatic annotation (unreviewed entries).

Sub-pathway: L-homocysteine from S-adenosyl-L-homocysteine
Step 1 of 1: adenosylhomocysteinase (EC 3.13.2.1). Genes: ahcY (EDD29_7707, A0A3N1D8Y1), ahcY (EDD29_7708, A0A3N1D8Z3)
  S-adenosyl-L-homocysteine + H2O = L-homocysteine + adenosine [RHEA:21708]
